Methylglyoxal degradation in Geotrichum candidum

Class: Secondary metabolite metabolism. Proteins placed by automatic annotation (unreviewed entries).

Sub-pathway: (R)-lactate from methylglyoxal
Step 1 of 2: lactoylglutathione lyase (EC 4.4.1.5). Genes: BN980_GECA01s05092g (A0A0J9X3R3)
  (R)-S-lactoylglutathione = methylglyoxal + glutathione [RHEA:19069]
Step 2 of 2: hydroxyacylglutathione hydrolase (EC 3.1.2.6). Genes: BN980_GECA17s02452g (A0A0J9XHQ0)
  an S-(2-hydroxyacyl)glutathione + H2O = a 2-hydroxy carboxylate + glutathione + H(+) [RHEA:21864]
